# Sulfur metabolism - Nocardioides pymetrozini R1-1
KEGG pathway npk00920
Organism: Nocardioides pymetrozini R1-1
Projected from a reference pathway through KEGG orthologs, so not all of it need apply to this organism.
Only part of this genome's gene assignments is listed here.
Class: Metabolism > Energy metabolism

Reactions:
* Sulfate <=> Adenylyl sulfate. ATP + Sulfate <=> Diphosphate + Adenylyl sulfate (R00529, EC 2.7.7.4). Catalysed by sulfate adenylyltransferase subunit 2: cysD (ACJ5H2_03415).
